Protein export - Labeo rohita (rohu)
KEGG pathway lroh03060
Organism: Labeo rohita (rohu) (Eukaryotes > Animals > Fishes > Cypriniformes)
Projected from a reference pathway through KEGG orthologs, so not all of it need apply to this organism.
Class: Genetic Information Processing > Folding, sorting and degradation

## Genes
  get3 (127170353): ATPase GET3 [K01551; EC 7.3.2.7, 7.3.-.-]
  srp14 (127180178): signal recognition particle subunit SRP14 [K03104]
  srp19 (127169744): signal recognition particle subunit SRP19 [K03105]
  srp54 (127180134): signal recognition particle subunit SRP54 [K03106; EC 3.6.5.4]
  srp68 (127167258): signal recognition particle subunit SRP68 [K03107]
  srp72 (127175958): signal recognition particle subunit SRP72 [K03108]
  srp9 (127182572): signal recognition particle subunit SRP9 [K03109]
  oxa1l (127168137): YidC/Oxa1 family membrane protein insertase [K03217]
  sec61g (127155870): protein transport protein Sec61 subunit gamma [K07342]
  sec61b (127178769): protein transport protein Sec61 subunit beta [K09481]
  127165899: endoplasmic reticulum chaperone BiP [K09490; EC 5.6.1.10]
  127165902: endoplasmic reticulum chaperone BiP-like [K09490; EC 5.6.1.10]
  sec63 (127183155): translocation protein SEC63 [K09540]
  immp1l (127167673): mitochondrial inner membrane protease subunit 1 [K09647; EC 3.4.21.-]
  immp2l (127157033): mitochondrial inner membrane protease subunit 2 isoform X1 [K09648; EC 3.4.21.-]
  sec61a1a (127166846): protein transport protein Sec61 subunit alpha-like 1 [K10956]
  sec61a1b (127167349): protein transport protein Sec61 subunit alpha-like 2 [K10956]
  srprb (127177760): signal recognition particle receptor subunit beta [K12272]
  sec62 (127181735): translocation protein SEC62 [K12275]
  spcs1 (127172946): signal peptidase complex subunit 1 [K12946; EC 3.4.-.-]
  spcs2 (127177597): signal peptidase complex subunit 2 [K12947; EC 3.4.-.-]
  spcs3 (127172354): signal peptidase complex subunit 3 [K12948; EC 3.4.-.-]
  sec11a (127180933): signal peptidase complex catalytic subunit SEC11A [K13280; EC 3.4.21.89]
  srpra (127180670): signal recognition particle receptor subunit alpha [K13431]
  sgta (127173095): small glutamine-rich tetratricopeptide repeat-containing protein alpha [K16365]
  get1 (127177111): guided entry of tail-anchored proteins factor 1 [K22384]
  get4 (127174387): LOW QUALITY PROTEIN: Golgi to ER traffic protein 4 homolog [K23387]
  ubl4a (127169622): ubiquitin-like protein 4A [K23388]
  bag6 (127177300): large proline-rich protein BAG6 [K23390]
  bag6l (127181652): large proline-rich protein BAG6 [K23390]
  tmem208 (127167614): transmembrane protein 208 [K27164]
